A KEGG organism pathway
Organism: Chlamydia avium (Prokaryotes > Bacteria > Chlamydiota > Chlamydia)
The steps and any description are KEGG's general ones. This genome's genes are matched to them by orthology.

## Reactions
  L-Tyrosine => L-Tyrosyl-tRNA(Tyr). ATP + L-Tyrosine + tRNA(Tyr) <=> AMP + Diphosphate + L-Tyrosyl-tRNA(Tyr) (R02918, EC 6.1.1.1). Catalysed by tyrosyl-tRNA synthetase: tyrS (M832_02390).
  L-Alanine => L-Alanyl-tRNA. ATP + L-Alanine + tRNA(Ala) <=> AMP + Diphosphate + L-Alanyl-tRNA (R03038, EC 6.1.1.7). Catalysed by alanyl-tRNA synthetase: alaS (M832_06430).
  L-Arginine => L-Arginyl-tRNA(Arg). ATP + L-Arginine + tRNA(Arg) <=> AMP + Diphosphate + L-Arginyl-tRNA(Arg) (R03646, EC 6.1.1.19). Catalysed by arginyl-tRNA synthetase: argS (M832_00030).
  L-Asparaginyl-tRNA(Asn) => L-Aspartyl-tRNA(Asn). L-Asparaginyl-tRNA(Asn) + L-Glutamate + Orthophosphate + ADP <=> L-Aspartyl-tRNA(Asn) + L-Glutamine + ATP + H2O (R04212, EC 6.3.5.6). Catalysed by aspartyl-tRNA(Asn)/glutamyl-tRNA(Gln) amidotransferase subunit A: gatA (M832_01090); aspartyl-tRNA(Asn)/glutamyl-tRNA(Gln) amidotransferase subunit B: gatB (M832_01100); aspartyl-tRNA(Asn)/glutamyl-tRNA(Gln) amidotransferase subunit C: gatC (M832_01080).
  L-Cysteine => L-Cysteinyl-tRNA(Cys). ATP + L-Cysteine + tRNA(Cys) <=> AMP + Diphosphate + L-Cysteinyl-tRNA(Cys) (R03650, EC 6.1.1.16). Catalysed by cysteinyl-tRNA synthetase: cysS (M832_06060).
  Glutaminyl-tRNA => L-Glutamyl-tRNA(Gln). Glutaminyl-tRNA + L-Glutamate + Orthophosphate + ADP <=> L-Glutamyl-tRNA(Gln) + L-Glutamine + ATP + H2O (R03905, EC 6.3.5.7). Catalysed by aspartyl-tRNA(Asn)/glutamyl-tRNA(Gln) amidotransferase subunit A: gatA; aspartyl-tRNA(Asn)/glutamyl-tRNA(Gln) amidotransferase subunit B: gatB; aspartyl-tRNA(Asn)/glutamyl-tRNA(Gln) amidotransferase subunit C: gatC.
  Glycine => Glycyl-tRNA(Gly). ATP + Glycine + tRNA(Gly) <=> AMP + Diphosphate + Glycyl-tRNA(Gly) (R03654, EC 6.1.1.14). Catalysed by glycyl-tRNA synthetase: glyQS (M832_05910).
  L-Histidine => L-Histidyl-tRNA(His). ATP + L-Histidine + tRNA(His) <=> AMP + Diphosphate + L-Histidyl-tRNA(His) (R03655, EC 6.1.1.21). Catalysed by histidyl-tRNA synthetase: hisS (M832_08800).
  L-Isoleucine => L-Isoleucyl-tRNA(Ile). ATP + L-Isoleucine + tRNA(Ile) <=> AMP + Diphosphate + L-Isoleucyl-tRNA(Ile) (R03656, EC 6.1.1.5). Catalysed by isoleucyl-tRNA synthetase: ileS (M832_04370).
  L-Leucine => L-Leucyl-tRNA. ATP + L-Leucine + tRNA(Leu) <=> AMP + Diphosphate + L-Leucyl-tRNA (R03657, EC 6.1.1.4). Catalysed by leucyl-tRNA synthetase: leuS (M832_03930).
  L-Lysine => L-Lysyl-tRNA. ATP + L-Lysine + tRNA(Lys) <=> AMP + Diphosphate + L-Lysyl-tRNA (R03658, EC 6.1.1.6). Catalysed by lysyl-tRNA synthetase, class II: lysS (M832_06070).
  L-Methionine => L-Methionyl-tRNA. ATP + L-Methionine + tRNA(Met) <=> AMP + Diphosphate + L-Methionyl-tRNA (R03659, EC 6.1.1.10). Catalysed by methionyl-tRNA synthetase: metG (M832_04240).
  L-Phenylalanine => L-Phenylalanyl-tRNA(Phe). ATP + L-Phenylalanine + tRNA(Phe) <=> AMP + Diphosphate + L-Phenylalanyl-tRNA(Phe) (R03660, EC 6.1.1.20). Catalysed by phenylalanyl-tRNA synthetase alpha chain: pheS (M832_05390); phenylalanyl-tRNA synthetase beta chain: pheT (M832_09480).
  L-Proline => L-Prolyl-tRNA(Pro). ATP + L-Proline + tRNA(Pro) <=> AMP + Diphosphate + L-Prolyl-tRNA(Pro) (R03661, EC 6.1.1.15). Catalysed by prolyl-tRNA synthetase: proS (M832_00760).
  L-Serine => L-Seryl-tRNA(Ser). ATP + L-Serine + tRNA(Ser) <=> AMP + Diphosphate + L-Seryl-tRNA(Ser) (R03662, EC 6.1.1.11). Catalysed by seryl-tRNA synthetase: serS (M832_06760).
  L-Threonine => L-Threonyl-tRNA(Thr). ATP + L-Threonine + tRNA(Thr) <=> AMP + Diphosphate + L-Threonyl-tRNA(Thr) (R03663, EC 6.1.1.3). Catalysed by threonyl-tRNA synthetase: thrS (M832_07400).
  L-Tryptophan => L-Tryptophanyl-tRNA(Trp). ATP + L-Tryptophan + tRNA(Trp) <=> AMP + Diphosphate + L-Tryptophanyl-tRNA(Trp) (R03664, EC 6.1.1.2). Catalysed by tryptophanyl-tRNA synthetase: trpS (M832_07440).
  L-Valine => L-Valyl-tRNA(Val). ATP + L-Valine + tRNA(Val) <=> AMP + Diphosphate + L-Valyl-tRNA(Val) (R03665, EC 6.1.1.9). Catalysed by valyl-tRNA synthetase: valS (M832_04520).
  L-Aspartate => L-Aspartyl-tRNA(Asp). tRNA(Asp) + L-Aspartate + ATP <=> L-Aspartyl-tRNA(Asp) + Diphosphate + AMP (R05577, EC 6.1.1.12). Catalysed by aspartyl-tRNA synthetase: aspS (M832_08810).
  L-Glutamate => L-Glutamyl-tRNA(Glu). tRNA(Glu) + L-Glutamate + ATP <=> L-Glutamyl-tRNA(Glu) + Diphosphate + AMP (R05578, EC 6.1.1.17). Catalysed by glutamyl-tRNA synthetase: gltX (M832_00140).
  L-Serine => L-Seryl-tRNA(Sec). ATP + L-Serine + tRNA(Sec) <=> AMP + Diphosphate + L-Seryl-tRNA(Sec) (R08218, EC 6.1.1.11). Catalysed by seryl-tRNA synthetase: serS.

## Other genes on the map
  M832_t0110: tRNA-Ala [K14218]
  M832_t0280: tRNA-Ala [K14218]
  M832_t0260: tRNA-Arg [K14219]
  M832_t0380: tRNA-Arg [K14219]
  M832_t0290: tRNA-Arg [K14219]
  M832_t0040: tRNA-Arg [K14219]
  M832_t0150: tRNA-Asn [K14220]
  M832_t0060: tRNA-Asp [K14221]
  M832_t0230: tRNA-Cys [K14222]
  M832_t0220: tRNA-Gln [K14223]
  M832_t0320: tRNA-Glu [K14224]
  M832_t0330: tRNA-Gly [K14225]
  M832_t0250: tRNA-Gly [K14225]
  M832_t0240: tRNA-His [K14226]
  M832_t0100: tRNA-Ile [K14227]
  M832_t0340: tRNA-Leu [K14228]
  M832_t0390: tRNA-Leu [K14228]
  M832_t0190: tRNA-Leu [K14228]
  M832_t0350: tRNA-Leu [K14228]
  M832_t0370: tRNA-Leu [K14228]
  M832_t0310: tRNA-Lys [K14229]
  M832_t0120: tRNA-Met [K14230]
  M832_t0130: tRNA-Met [K14230]
  M832_t0140: tRNA-Met [K14230]
  M832_t0180: tRNA-Met [K14230]
  M832_t0010: tRNA-Phe [K14231]
  M832_t0050: tRNA-Pro [K14232]
  M832_t0270: tRNA-Pro [K14232]
  M832_t0200: tRNA-Ser [K14233]
  M832_t0020: tRNA-Ser [K14233]
  M832_t0360: tRNA-Ser [K14233]
  M832_t0030: tRNA-Ser [K14233]
  M832_t0300: tRNA-Thr [K14234]
  M832_t0080: tRNA-Thr [K14234]
  M832_t0170: tRNA-Thr [K14234]
  M832_t0160: tRNA-Trp [K14235]
  M832_t0090: tRNA-Tyr [K14236]
  M832_t0210: tRNA-Val [K14237]
  M832_t0070: tRNA-Val [K14237]

Name of this pathway: Aminoacyl-tRNA biosynthesis - Chlamydia avium
KEGG pathway cav00970
Class: Genetic Information Processing > Translation
